EMBL GEMs Nitratireductor basaltis RR3 28: Polyprenyl Metabolism
Organism: Nitratireductor basaltis RR3 28
3 reactions and 2 genes.
The model file names no subsystems; reactions are grouped by the subsystem or pathway that their identifiers have in BiGG, VMH, KEGG or MetaCyc, so a group may be only a fragment of its pathway.

1. Decaprenyl synthase, EC 2.5.1.91
   Farnesyl diphosphate + 7 Isopentenyl diphosphate → 7 Diphosphate + All trans Decaprenyl diphosphate  (cytosol)

2. Undecaprenyl-diphosphate synthase
   Isopentenyl diphosphate + All trans Decaprenyl diphosphate → Diphosphate + Undecaprenyl diphosphate  (cytosol)
   Genes: WP_075996398.1

3. 2C-methyl-D-erythritol 2,4 cyclodiphosphate dehydratase
   2-C-methyl-D-erythritol 2,4-cyclodiphosphate + H+ → 1-hydroxy-2-methyl-2-(E)-butenyl 4-diphosphate + H2O  (cytosol)
   Genes: WP_075997602.1